# Lipopolysaccharide biosynthesis - Poriferisphaera corsica
KEGG pathway pcor00540
Organism: Poriferisphaera corsica (Prokaryotes > Bacteria > Planctomycetota > Poriferisphaera)
Derived from the reference map by orthology, which does not show that the pathway is active here.
Class: Metabolism > Glycan biosynthesis and metabolism

Lipopolysaccharide (LPS) is the major component of the outer membrane of Gram-negative bacteria consisting of three domains: a hydrophobic anchor called lipid A, a non-repeating core oligosaccharide (OS) and a repetitive glycan polymer called O-antigen or O-polysaccharide (O-PS). The enzymes for the biosynthesis of lipid A are well conserved among Gram-negative bacterial species. The core OS connecting lipid A with O-antigen is divided into inner and outer parts. Five core types, K-12 and R1-R4, are identified in Escherichia coli, with the common inner part composed of Kdo (ketodeoxyoctulosonic acid) and Hep (heptose) residues and the outer part made of various sugar residues. O-antigen is the most variable part used for serotyping of pathogenic Escherichia coli, where about 170 types are known. All three domains are involved in toxicity, pathogenicity, antimicrobial resistance and other activities.

## KDO2-lipid A biosynthesis, Raetz pathway, LpxL-LpxM type (module M00060, partly present)
1. UDP-N-acetyl-alpha-D-glucosamine => UDP-3-O-(3-hydroxytetradecanoyl)-N-acetylglucosamine. (3R)-3-Hydroxytetradecanoyl-[acyl-carrier protein] + UDP-N-acetyl-alpha-D-glucosamine <=> Acyl-carrier protein + UDP-3-O-(3-hydroxytetradecanoyl)-N-acetylglucosamine (R04567, EC 2.3.1.129). Catalysed by UDP-N-acetylglucosamine acyltransferase: lpxA_1 (KS4_02060), lpxA_2 (KS4_27810).
2. UDP-3-O-(3-hydroxytetradecanoyl)-N-acetylglucosamine => UDP-3-O-(3-hydroxytetradecanoyl)-D-glucosamine. UDP-3-O-(3-hydroxytetradecanoyl)-N-acetylglucosamine + H2O <=> UDP-3-O-(3-hydroxytetradecanoyl)-D-glucosamine + Acetate (R04587, EC 3.5.1.108). Catalysed by UDP-3-O-[3-hydroxymyristoyl] N-acetylglucosamine deacetylase / 3-hydroxyacyl-[acyl-carrier-protein] dehydratase: lpxC (KS4_02050).
3. UDP-3-O-(3-hydroxytetradecanoyl)-D-glucosamine => UDP-2,3-bis(3-hydroxytetradecanoyl)glucosamine. UDP-3-O-(3-hydroxytetradecanoyl)-D-glucosamine + (3R)-3-Hydroxytetradecanoyl-[acyl-carrier protein] <=> UDP-2,3-bis(3-hydroxytetradecanoyl)glucosamine + Acyl-carrier protein (R04550, EC 2.3.1.191). Catalysed by UDP-3-O-[3-hydroxymyristoyl] glucosamine N-acyltransferase: lpxD_1 (KS4_02040).
4. UDP-2,3-bis(3-hydroxytetradecanoyl)glucosamine => Lipid X. UDP-2,3-bis(3-hydroxytetradecanoyl)glucosamine + H2O <=> UMP + Lipid X (R04549, EC 3.6.1.54). Catalysed by UDP-2,3-diacylglucosamine hydrolase: KS4_03880.
5. UDP-2,3-bis(3-hydroxytetradecanoyl)glucosamine + Lipid X => Lipid A disaccharide. UDP-2,3-bis(3-hydroxytetradecanoyl)glucosamine + Lipid X <=> UDP + Lipid A disaccharide (R04606, EC 2.4.1.182). Catalysed by lipid-A-disaccharide synthase: KS4_28780.
6. Lipid A disaccharide => 2,3,2'3'-Tetrakis(3-hydroxytetradecanoyl)-D-glucosaminyl-1,6-beta-D-glucosamine 1,4'-bisphosphate. ATP + Lipid A disaccharide <=> ADP + 2,3,2'3'-Tetrakis(3-hydroxytetradecanoyl)-D-glucosaminyl-1,6-beta-D-glucosamine 1,4'-bisphosphate (R04657, EC 2.7.1.130). Catalysed by tetraacyldisaccharide 4'-kinase: lpxK (KS4_36720).
7. 2,3,2'3'-Tetrakis(3-hydroxytetradecanoyl)-D-glucosaminyl-1,6-beta-D-glucosamine 1,4'-bisphosphate => 3-Deoxy-D-manno-octulosonyl-lipid IV(A). 2,3,2'3'-Tetrakis(3-hydroxytetradecanoyl)-D-glucosaminyl-1,6-beta-D-glucosamine 1,4'-bisphosphate + CMP-3-deoxy-D-manno-octulosonate <=> 3-Deoxy-D-manno-octulosonyl-lipid IV(A) + CMP (R04658, EC 2.4.99.12). Catalysed by 3-deoxy-D-manno-octulosonic-acid transferase: waaA (KS4_27200).
8. 3-Deoxy-D-manno-octulosonyl-lipid IV(A) => KDO2-lipid IVA. 3-Deoxy-D-manno-octulosonyl-lipid IV(A) + CMP-3-deoxy-D-manno-octulosonate <=> KDO2-lipid IVA + CMP (R05074, EC 2.4.99.13). Catalysed by 3-deoxy-D-manno-octulosonic-acid transferase: waaA.
9. KDO2-lipid IVA => Lauroyl-KDO2-lipid IV(A). Dodecanoyl-[acyl-carrier protein] + KDO2-lipid IVA <=> Lauroyl-KDO2-lipid IV(A) + Acyl-carrier protein (R05146, EC 2.3.1.241). Catalysed by Kdo2-lipid IVA lauroyltransferase/acyltransferase: htrB (KS4_17180).
10. Lauroyl-KDO2-lipid IV(A) => KDO2-lipid A. Reaction R05075. No gene is listed for this step.

## Further reactions
Lipid IVB => Deacyl-lipid IVB. Lipid IVB + H2O <=> Deacyl-lipid IVB + (R)-3-Hydroxymyristic acid (R12198, EC 3.1.1.-). Catalysed by lipid A 3-O-deacylase: KS4_07420.
2,3,2'3'-Tetrakis(3-hydroxytetradecanoyl)-D-glucosaminyl-1,6-beta-D-glucosamine 1,4'-bisphosphate => Deacyl-lipid IVA. 2,3,2'3'-Tetrakis(3-hydroxytetradecanoyl)-D-glucosaminyl-1,6-beta-D-glucosamine 1,4'-bisphosphate + H2O <=> Deacyl-lipid IVA + (R)-3-Hydroxymyristic acid (R12199, EC 3.1.1.-). Catalysed by lipid A 3-O-deacylase: KS4_07420.
Octadecanoyl-[acyl-carrier protein] + H. pylori KDO2-lipid IVA <=> Stearoyl-KDO2-lipid IVA + Acyl-carrier protein (R12193, EC 2.3.1.-). Catalysed by Kdo2-lipid IVA lauroyltransferase/acyltransferase: htrB.
3-Deoxy-D-manno-octulosonyl-lipid IV(A) + CMP-3-deoxy-D-manno-octulosonate <=> Di[3-deoxy-D-manno-octulosonyl]-lipid IV(A) + CMP (R06285, EC 2.4.99.13). Catalysed by 3-deoxy-D-manno-octulosonic-acid transferase: waaA.

## Other genes on the map
rfaC (KS4_33120): Lipopolysaccharide heptosyltransferase 1 [K02841; EC 2.4.99.23]
rfaF (KS4_15690): ADP-heptose--LPS heptosyltransferase 2 [K02843; EC 2.4.99.24]
rfaG_2 (KS4_15700): Lipopolysaccharide core biosynthesis protein RfaG [K02844; EC 2.4.1.-]
